Amino acid metabolism > biosynthesis > shikimate family > shikimate pathway > 3-deoxy-D-arabino-heptulosonate 7-phosphate (DAHP) synthase
Chenopodium quinoa, MapMan bin assignment (PLAZA 5.0)

Identifier: 4.1.5.1.1
Parent bin: Amino acid metabolism > biosynthesis > shikimate family > shikimate pathway

Genes assigned to this bin (4):
- AUR62010158
- LOC110706616 (phospho-2-dehydro-3-deoxyheptonate aldolase 1, chloroplastic-like)
- LOC110681673 (phospho-2-dehydro-3-deoxyheptonate aldolase 2, chloroplastic-like)
- LOC110709664 (phospho-2-dehydro-3-deoxyheptonate aldolase 1, chloroplastic-like)
